Organism: Xanthomonas hyacinthi. Proteins placed by automatic annotation (unreviewed entries).

Sub-pathway: AMP from IMP
Step 1 of 2: adenylosuccinate synthase (EC 6.3.4.4). Genes: purA (XhyaCFBP1156_12870, A0A2S7EUT6)
  IMP + L-aspartate + GTP = N(6)-(1,2-dicarboxyethyl)-AMP + GDP + phosphate + 2 H(+) [RHEA:15753]
Step 2 of 2: adenylosuccinate lyase (EC 4.3.2.2). Genes: XhyaCFBP1156_03815 (A0A2S7F1U1)
  (2S)-2-[5-amino-1-(5-phospho-beta-D-ribosyl)imidazole-4-carboxamido]succinate = 5-amino-1-(5-phospho-beta-D-ribosyl)imidazole-4-carboxamide + fumarate [RHEA:23920]
  N(6)-(1,2-dicarboxyethyl)-AMP = fumarate + AMP [RHEA:16853]

Pathway: AMP biosynthesis via de novo pathway (purine metabolism) in Xanthomonas hyacinthi.
